Geraniol degradation in Alteromonas macleodii (strain DSM 17117 / Deep ecotype)
Subsystem of Path2Models BMID000000141289, a genome-scale metabolic model of Alteromonas macleodii (strain DSM 17117 / Deep ecotype). It holds 6 reactions and 10 genes.
The model assigns no subsystems; reactions are grouped by the KEGG pathway of their KEGG reaction, so a group may be only a fragment of its pathway. Arrows are two-way because the pipeline did not curate directions.

reaction | equation | compartment | EC | gene rule | PMID
3-methylcrotonyl-CoA:acetyl-CoA C-acyltransferase | CoA + 5-methyl-3-oxo-4-hexenoyl-CoA <=> acetyl-CoA(4-) + 3-methylbut-2-enoyl-CoA | intracellular | 2.3.1.16 | MADE_1003305 or MADE_1006800 or MADE_1018745 | -
7-methyl-3-oxo-6-octenoyl-CoA:acetyl-CoA C-acyltransferase | CoA + 7-methyl-3-oxooct-6-enoyl-CoA OK <=> acetyl-CoA(4-) + 5-methylhex-4-enoyl-CoA | intracellular | 2.3.1.-, 2.3.1.16 | MADE_1003305 or MADE_1006800 or MADE_1018745 | -
R08092 | FADH2 + (2E)-5-methylhexa-2,4-dienoyl-CoA <=> 5-methylhex-4-enoyl-CoA + FAD | intracellular | 1.3.99.- | MADE_1008790 or MADE_1009645 | -
3-hydroxy-5-methylhex-4-enoyl-CoA:NAD+ oxidoreductase | H(+) + NADH(2-) + 5-methyl-3-oxo-4-hexenoyl-CoA <=> 3-hydroxy-5-methylhex-4-enoyl-CoA + NAD(+) | intracellular | 1.1.1.35 | MADE_1003310 or MADE_1006805 or MADE_1018740 | -
3-hydroxy-5-methylhex-4-enoyl-CoA hydro-lyase | H2O + (2E)-5-methylhexa-2,4-dienoyl-CoA <=> 3-hydroxy-5-methylhex-4-enoyl-CoA | intracellular | 4.2.1.-, 4.2.1.17 | MADE_1003310 or MADE_1006805 or MADE_1012105 or MADE_1018740 | -
3-hydroxy-3-(4-methylpent-3-en-1-yl)glutaryl-CoA acetate-lyase (7-methyl-3-oxooct-6-enoyl-CoA-forming) | 4 H(+) + acetate + 7-methyl-3-oxooct-6-enoyl-CoA OK <=> 4 H(+) + 3-hydroxy-3-(4-methylpent-3-en-1-yl)glutaryl-CoA(5-) | intracellular | 4.1.3.26, 4.1.3.4 | MADE_1008425 | -